Pathway: Phosphotransferase system (PTS) - Streptomyces lividans
KEGG pathway slv02060
Organism: Streptomyces lividans (Prokaryotes > Bacteria > Actinomycetota > Streptomyces)
Genes are placed on KEGG's reference pathway by orthology. The organism may not use every step.
Class: Environmental Information Processing > Membrane transport

[Interactions and regulation (reference wiring, genes placed by orthology)]
  ptsI activates SLIV_09400 [ptsH] by phosphorylation.
  SLIV_09400 [ptsH] activates SLIV_30810 [crr], SLIV_23150 [nagE]/SLIV_23155 [nagE], the complex of malX + SLIV_30810 [crr] and the complex of SLIV_37245 [ulaA] + SLIV_37240 [ulaC] by phosphorylation.
  SLIV_30810 [crr] is linked to D-Glucose 6-phosphate (relation type not given).
  SLIV_23150 [nagE]/SLIV_23155 [nagE] is linked to N-Acetyl-D-glucosamine 6-phosphate (relation type not given).
  The complex of malX + SLIV_30810 [crr] is linked to Maltose 6'-phosphate/D-Glucose 6-phosphate (relation type not given).
  SLIV_30810 [crr] is linked to Arbutin 6-phosphate/Salicin 6-phosphate/6-Phospho-beta-D-glucosyl-(1,4)-D-glucose (relation type not given).
  SLIV_30810 [crr] is linked to N-Acetylmuramic acid 6-phosphate (relation type not given).
  SLIV_30810 [crr] is linked to alpha,alpha'-Trehalose 6-phosphate (relation type not given).
  The complex of SLIV_37245 [ulaA] + SLIV_37240 [ulaC] is linked to L-Ascorbate 6-phosphate (relation type not given).
  SLIV_09400 [ptsH] activates SLIV_21710 [fruA] by phosphorylation.
  D-Glucose is linked to SLIV_30810 [crr] (relation type not given).
  SLIV_21705 [fruK] is linked to beta-D-Fructose 1,6-bisphosphate (relation type not given).
  N-Acetyl-D-glucosamine is linked to SLIV_23150 [nagE]/SLIV_23155 [nagE] (relation type not given).
  Maltose/D-Glucose is linked to the complex of malX + SLIV_30810 [crr] (relation type not given).
  Arbutin/Salicin/Cellobiose is linked to SLIV_30810 [crr] (relation type not given).
  alpha,alpha-Trehalose is linked to SLIV_30810 [crr] (relation type not given).
  N-Acetylmuramate is linked to SLIV_30810 [crr] (relation type not given).
  Ascorbate is linked to the complex of SLIV_37245 [ulaA] + SLIV_37240 [ulaC] (relation type not given).

[Genes]
  ptsI (SLIV_30805): Phosphoenolpyruvate-protein phosphotransferase [K08483; EC 2.7.3.9]
  SLIV_09400: phosphocarrier protein HPr [K02784]
  SLIV_30810: PTS system sugar phosphotransferase component IIA [K02777; EC 2.7.1.-]
  SLIV_23150: PTS transmembrane protein [K02804; EC 2.7.1.193]
  SLIV_23155: PTS transmembrane protein [K02804; EC 2.7.1.193]
  malX (SLIV_35775): PTS system maltose-and glucose-specific EIICB component [K02791; EC 2.7.1.199, 2.7.1.208]
  SLIV_37240: sugar-transport protein [K02821; EC 2.7.1.194]
  SLIV_37245: ascorbate-specific PTS system enzyme IIC [K03475]
  SLIV_21710: fructose-specific permease [K02770; EC 2.7.1.202]
  SLIV_21705: 1-phosphofructokinase [K00882; EC 2.7.1.56]
